One subsystem of MMR (Mouse-GEM), a genome-scale metabolic model of Mus musculus: 31 reactions and 21 genes.

- H+ + NADPH + O2 + pregnenolone => 17alpha-hydroxypregnenolone + H2O + NADP+ in the endoplasmic reticulum. HMR_1945 (EC 1.14.99.9), encoded by Cyp17a1.
- 17alpha-hydroxypregnenolone + H+ + NADPH + O2 => acetate + dehydroepiandrosterone + H2O + NADP+ in the endoplasmic reticulum. HMR_1960 (EC 1.14.99.9), encoded by Cyp17a1.
- dehydroepiandrosterone + NAD+ => 5-androstene-3,17-dione + H+ + NADH in the endoplasmic reticulum. 3Beta-Hydroxy-Delta5-Steroid Dehydrogenase (EC 1.1.1.145), encoded by Hsd3b1 or Hsd3b6.
- 5-androstene-3,17-dione + H+ + NAD+ => 4-androstene-3,17-dione + NADH in the endoplasmic reticulum. Steroid Delta-Isomerase (EC 5.3.3.1), encoded by Hsd3b1 or Hsd3b6.
- 4-androstene-3,17-dione + H+ + NADPH => NADP+ + testosterone in the endoplasmic reticulum. HMR_1974 (EC 1.1.1.62, 1.1.1.64), encoded by Akr1c18 or Hsd17b8 [H2-Ke6] or Hsd17b1 or Hsd17b11 or Hsd17b12 or Hsd17b2 or Hsd17b3 or Hsd17b6 or Hsd17b7.
- H+ + NADPH + testosterone => 5-alpha-dihydrotestosterone + NADP+ in the endoplasmic reticulum. HMR_1977 (EC 1.3.1.22), encoded by Srd5a1 or Srd5a2 or Srd5a3.
- 4-androstene-3,17-dione + H+ + NADPH => 5alpha-androstane-3,17-dione + NADP+ in the endoplasmic reticulum. HMR_2015 (EC 1.3.1.3), encoded by Akr1d1.
- 5alpha-androstane-3,17-dione + H+ + NADH => androsterone + NAD+ in the endoplasmic reticulum. HMR_2017 (EC 1.1.1.209, 1.1.1.213, 1.1.1.50), encoded by Akr1c18 or Akr1c21 or Akr1c6.
- 5alpha-androstane-3,17-dione + H+ + NADPH => androsterone + NADP+ in the endoplasmic reticulum. HMR_2019 (EC 1.1.1.209, 1.1.1.213, 1.1.1.50), encoded by Akr1c18 or Akr1c21 or Akr1c6.
- androsterone sulfate + H2O <=> androsterone + sulfate in the cytosol. HMR_2020 (EC 3.1.6.2), encoded by Sts.
- 5-alpha-dihydrotestosterone + sulfate <=> 5alpha-dihydrotestosterone-sulfate + H2O in the cytosol. HMR_2025 (EC 3.1.6.2), encoded by Sts.
- androstenediol + H+ + NAD+ => 5-alpha-dihydrotestosterone + NADH in the cytosol. HMR_2022 (EC 1.1.1.145), encoded by Hsd3b1 or Hsd3b6.
- 5-alpha-dihydrotestosterone + H+ + NADPH => 5alpha-androstane-3alpha,17beta-diol + NADP+ in the cytosol. HMR_1978 (EC 1.1.1.50), no gene assigned.
- androstenediol + H+ + NAD+ => 5-alpha-dihydrotestosterone + NADH in the endoplasmic reticulum. HMR_2024 (EC 1.1.1.145), encoded by Hsd3b1 or Hsd3b6.
- H+ + NADPH + O2 + pregnenolone => 17alpha-hydroxypregnenolone + H2O + NADP+ in the cytosol. Steroid 17Alpha-Monooxygenase (EC 1.14.99.9), encoded by Cyp17a1.
- 17alpha-hydroxypregnenolone + 2 H+ + 2 NADPH + O2 => acetaldehyde + dehydroepiandrosterone + 2 H2O + 2 NADP+ in the cytosol. 17Alpha-Hydroxypregnenolone Acetaldehyde-Lyase (EC 4.1.2.30), encoded by Cyp17a1.
- dehydroepiandrosterone + NAD+ => 5-androstene-3,17-dione + H+ + NADH in the cytosol. 3Beta-Hydroxy-Delta5-Steroid Dehydrogenase (EC 1.1.1.145), encoded by Hsd3b1 or Hsd3b6.
- 5-androstene-3,17-dione + H+ + NAD+ => 4-androstene-3,17-dione + NADH in the cytosol. Steroid Delta-Isomerase (EC 5.3.3.1), encoded by Hsd3b1 or Hsd3b6.
- 4-androstene-3,17-dione + H+ + NADPH => NADP+ + testosterone in the cytosol. HMR_1973 (EC 1.1.1.62, 1.1.1.64), encoded by Akr1c18 or Hsd17b8 [H2-Ke6] or Hsd17b1 or Hsd17b11 or Hsd17b12 or Hsd17b2 or Hsd17b3 or Hsd17b6 or Hsd17b7.
- H+ + NADPH + testosterone => 5-alpha-dihydrotestosterone + NADP+ in the cytosol. 3-Oxo-5Alpha-Steroid 4-Dehydrogenase (NADP+) (EC 1.3.1.22), encoded by Srd5a1 or Srd5a2 or Srd5a3.
- 4-androstene-3,17-dione + H+ + NADPH => 5alpha-androstane-3,17-dione + NADP+ in the cytosol. Delta4-3-Oxosteroid 5Beta-Reductase (EC 1.3.1.3), encoded by Akr1d1.
- 5alpha-androstane-3,17-dione + H+ + NADH => androsterone + NAD+ in the cytosol. 3 (Or 17)Alpha-Hydroxysteroid Dehydrogenase (EC 1.1.1.209, 1.1.1.213, 1.1.1.50), encoded by Akr1c18 or Akr1c21 or Akr1c6.
- 5alpha-androstane-3,17-dione + H+ + NADPH => androsterone + NADP+ in the cytosol. 3 (Or 17)Alpha-Hydroxysteroid Dehydrogenase (EC 1.1.1.209, 1.1.1.213, 1.1.1.50), encoded by Akr1c18 or Akr1c21 or Akr1c6.
- dehydroepiandrosterone + PAPS => dehydroepiandrosterone sulfate + PAP in the cytosol. HMR_1969 (EC 2.8.2.4), encoded by Sult1e1.
- 17alpha-hydroxypregnenolone + H+ + NADPH + O2 => acetate + dehydroepiandrosterone + H2O + NADP+ in the cytosol. HMR_1959 (EC 1.14.99.9), encoded by Cyp17a1.
- 17alpha-hydroxypregnenolone + PAPS => 17alpha-hydroxypregnenolone sulfate + PAP in the cytosol. Alcohol Sulfotransferase (EC 2.8.2.2), encoded by Sult2b1.
- 17alpha-hydroxypregnenolone sulfate + H2O => 17alpha-hydroxypregnenolone + sulfate in the cytosol. HMR_1963 (EC 3.1.6.2), encoded by Sts.
- 17alpha-hydroxypregnenolone + NAD+ => H+ + NADH + pregn-5-ene-3,20-dione-17-ol in the cytosol. 3Beta-Hydroxy-Delta5-Steroid Dehydrogenase (EC 1.1.1.145), encoded by Hsd3b1 or Hsd3b6.
- pregn-5-ene-3,20-dione-17-ol => 17alpha-hydroxyprogesterone in the cytosol. Steroid Delta-Isomerase (EC 5.3.3.1), encoded by Hsd3b1 or Hsd3b6.
- PAPS + pregnenolone => PAP + pregnenolone sulfate in the cytosol. HMR_1952 (EC 2.8.2.2), encoded by Sult2b1.
- H2O + pregnenolone sulfate => pregnenolone + sulfate in the cytosol. HMR_1953 (EC 3.1.6.2), encoded by Sts.

Genes: Cyp17a1, Sult2b1, Sts, Hsd3b1, Hsd3b6, Sult1e1, Akr1c18, Hsd17b8, Hsd17b1, Hsd17b11, Hsd17b12, Hsd17b2, Hsd17b3, Hsd17b6, Hsd17b7, Srd5a1, Srd5a2, Srd5a3, Akr1d1, Akr1c21, Akr1c6

Subsystem: Androgen metabolism